Organism: Halobacillus litoralis. Proteins placed by automatic annotation (unreviewed entries).

Member: carnitine 3-dehydrogenase (EC 1.1.1.108). Genes: HLI_16415 (A0A410MG43), GLV98_09890 (A0A845E3F7)
  carnitine + NAD(+) = 3-dehydrocarnitine + NADH + H(+) [RHEA:19265]

Pathway: carnitine metabolism (amine and polyamine metabolism) in Halobacillus litoralis.
